Organism: Deferribacter desulfuricans SSM1, genome GCF_000010985.1 (Deferribacterota); 6 of 12 orthologous groups of one pathway present.

- MenH, 2-succinyl-6-hydroxy-2,4-cyclohexadiene-1-carboxylate synthase (COG0596; EC 4.2.99.20): DEFDS_RS08305 (WP_013008355.1, 174 aa)
- MenE/FadK, O-succinylbenzoic acid-CoA ligase (COG0318; EC 6.2.1.26): DEFDS_RS01870 (WP_013007115.1, 449 aa), DEFDS_RS02820 (WP_013007299.1, 551 aa), DEFDS_RS03200 (WP_013007370.1, 513 aa)
- FadM, 1,4-dihydroxy-2-naphthoyl-CoA hydrolase (COG0824; EC 3.1.2.28): DEFDS_RS09275 (WP_013008540.1, 128 aa)
- MqnA, Chorismate dehydratase (COG1427; EC 4.2.1.151): DEFDS_RS06430 (WP_013007993.1, 264 aa)
- MtnN, Futalosine hydrolase (COG0775; EC 3.2.2.26): DEFDS_RS06185 (WP_013007944.1, 219 aa)
- MqnD, 1,4-dihydroxy-6-naphtoate synthase (COG2107; EC 4.1.-.-): DEFDS_RS05640 (WP_013007839.1, 264 aa)
Not found in this genome: MenF (COG1169), MenD (COG1165), MenC (COG1441), MenB (COG0447), MenA (COG1575), Add (COG1816)

Pathway or system: Menaquinone biosynthesis.
